Pyridoxal 5'-phosphate salvage in Gossypium mustelinum

Class: Cofactor metabolism. Proteins placed by automatic annotation (unreviewed entries).

Sub-pathway: pyridoxal 5'-phosphate from pyridoxamine 5'-phosphate
Step 1 of 1: NAD(P)H-hydrate epimerase (EC 5.1.99.6). Genes: E1A91_D05G286800v1 (A0A5D2V1Z9), E1A91_A05G283800v1 (A0A5D2ZE18)
  (6R)-NADHX = (6S)-NADHX [RHEA:32215]
  (6R)-NADPHX = (6S)-NADPHX [RHEA:32227]
Step 1 of 1: NAD(P)H-hydrate epimerase (EC 5.1.99.6). Genes: E1A91_D05G286800v1 (A0A5D2V1W2)
  (6R)-NADPHX = (6S)-NADPHX [RHEA:32227]
  (6R)-NADHX = (6S)-NADHX [RHEA:32215]

Not placed at a step:
Other members. Genes: E1A91_D07G156600v1 (A0A5D2U8K3), E1A91_D05G286800v1 (A0A5D2V1W1), E1A91_A07G150300v1 (A0A5D2YLJ0), E1A91_A05G283800v1 (A0A5D2ZBF3)
